Reactions with no subsystem in Symbiobacterium thermophilum IAM 14863 IAM14863
Subsystem of EMBL GEMs Symbiobacterium thermophilum IAM 14863 IAM14863, a genome-scale metabolic model of Symbiobacterium thermophilum IAM 14863 IAM14863. It holds 18 reactions and 16 genes.

- NAD+ + 1-Propanol <-> H+ + NADH + Propanal in the cytosol. Alcohol dehydrogenase (propanol) (EC 1.1.1.202), encoded by WP_011196175.1 or WP_011196358.1.
- NADP+ + Butanol -> Butanal + H+ + NADPH in the cytosol. Alcohol dehydrogenase (butanol) NADP depnedent (EC 1.1.1, 1.1.1.-, 1.1.1.1), no gene assigned.
- (S)-3-Hydroxydodecanoyl-CoA <-> H2O + Trans Dodec 2 enoyl CoA in the cytosol. 3 hydroxyacyl CoA dehydratase  3 hydroxydodecanoyl CoA, encoded by WP_011195706.1.
- Reduced FMN + NADP+ -> FMN + H+ + NADPH in the cytosol. NAD(P)H-flavin oxidoreductase (EC 1.5.1.39), encoded by WP_011194542.1.
- Glutaredoxin (oxidized) + 2 Reduced glutathione -> Glutaredoxin (reduced) + Oxidized glutathione in the cytosol. Glutaredoxin reductase (EC 1.8.4.2), encoded by WP_043713021.1.
- 2 Reduced glutathione + S-Sulfo-L-cysteine <-> L-Cysteine + Oxidized glutathione + H+ + Sulfite in the cytosol. SCYSSL, no gene assigned.
- L-Cysteine + H+ + NADPH -> L-Alanine + Hydrogen sulfide + NADP+ in the cytosol. Cysteine lyase (nadph), encoded by WP_011197244.1.
- 0.000215957 10-Formyltetrahydrofolate + 0.497466 L-Alanine + 0.000215957 S-Adenosyl-L-methionine + 0.286451 L-Arginine + 0.233442 L-Asparagine + 0.233442 L-Aspartate + 52.4155 ATP + 0.00504062 Calcium + 0.00504062 Chloride + 0.000557809 CoA + 9.68419e-05 Co2+ + 0.129292 CTP + 0.000686609 Cu2+ + 0.0886878 L-Cysteine + 0.0253397 DATP + 0.0261638 DCTP + 0.0261638 DGTP + 0.0253397 DTTP + 0.000215957 FAD + 0.00650293 Fe2+ + 0.00756142 Fe3+ + 0.254849 L-Glutamine + 0.254849 L-Glutamate + 0.59329 Glycine + 0.208303 GTP + 47.0666 H2O + 0.0917461 L-Histidine + 0.281354 L-Isoleucine + 0.189029 Potassium + 0.436303 L-Leucine + 0.332324 L-Lysine + 0.148832 L-Methionine + 0.00840103 Magnesium + 0.000215957 5,10-Methylenetetrahydrofolate + 0.000669178 Mn2+ + 9.68419e-05 Menaquinol 8 + 0.00177318 NAD+ + 0.000432883 NADP+ + 0.179414 L-Phenylalanine + 0.214074 L-Proline + 0.000215957 Pyridoxal 5'-phosphate + 0.000215957 Riboflavin + 0.208977 L-Serine + 0.004201 Sulfate + 0.000215957 5,6,7,8-Tetrahydrofolate + 0.000215957 Thiamine diphosphate + 0.245675 L-Threonine + 0.0550478 L-Tryptophan + 0.133541 L-Tyrosine + 0.0968419 Undecaprenyl-diphospho-N-acetylmuramoyl-(N-acetylglucosamine)-L-ala-D-glu-meso-2,6-diaminopimeloyl-D-ala-D-ala + 0.139553 UTP + 0.409798 L-Valine + 0.000330231 Zinc -> 52.2462 ADP + 52.2462 H+ + 52.242 Phosphate + 0.749462 Diphosphate in the cytosol. Biomass reaction, no gene assigned.
- Acetoacetyl-CoA + H+ + NADH <-> NAD+ + S 3 Hydroxybutyryl CoA in the cytosol. 3 hydroxyacyl CoA dehydrogenase  acetoacetyl CoA, encoded by WP_011197029.1 or WP_011197127.1.
- S 3 Hydroxybutyryl CoA <-> Crotonoyl-CoA + H2O in the cytosol. 3 hydroxyacyl CoA dehydratase  3 hydroxybutanoyl CoA, encoded by WP_011195706.1.
- 2-Hydroxyhepta-2-4-dienedioate <-> 2-Oxohept-3-ene-1,7-dioate in the cytosol. 2-hydroxyhepta-2,4-diene-1,7-dioate isomerase, no gene assigned.
- 5-Formamido-1-(5-phospho-D-ribosyl)imidazole-4-carboxamide -> H2O + IMP in the cytosol. IMP cyclohydrolase (EC 3.5.4.10), encoded by WP_043714234.1.
- (S)-2-Acetolactate + H+ + NADPH -> (R)-2,3-Dihydroxy-3-methylbutanoate + NADP+ in the cytosol. Acetohydroxy acid isomeroreductase (EC 1.1.1.86), encoded by WP_011196810.1.
- Nicotinate D-ribonucleotide + Diphosphate <-> H+ + Nicotinate + 5-Phospho-alpha-D-ribose 1-diphosphate in the cytosol. Nicotinate phosphoribosyltransferase, encoded by WP_011196727.1.
- 3-Phospho-D-glyceroyl phosphate + ADP <-> 3-Phospho-D-glycerate + ATP in the cytosol. Phosphoglycerate kinase, encoded by WP_011194377.1.
- 3-Phospho-D-glycerate <-> D-Glycerate 2-phosphate in the cytosol. Phosphoglycerate mutase (EC 5.4.2.12), encoded by WP_011194383.1 or WP_011196251.1.
- Acetaldehyde + H2O + Ferredoxin (oxidized form 4:2) -> Acetate + 3 H+ + Ferredoxin (reduced form 4:2) in the cytosol. Acetaldehyde:ferredoxin oxidoreductase, encoded by WP_011197003.1 or WP_011197395.1.
- 16 ATP + 16 H2O + 4 Ferredoxin (reduced form 4:2) + Nitrogen -> 16 ADP + 6 H+ + H2 + 2 Ammonium + 16 Phosphate + 4 Ferredoxin (oxidized form 4:2) in the cytosol. Nitrogenase, no gene assigned.

Genes: WP_011196175.1, WP_011196358.1, WP_011197003.1, WP_011197395.1, WP_011197244.1, WP_011195706.1, WP_011194542.1, WP_043713021.1, WP_011197029.1, WP_011197127.1, WP_043714234.1, WP_011196810.1, WP_011196727.1, WP_011194377.1, WP_011194383.1, WP_011196251.1